Organism: Olsenella porci. Proteins placed by automatic annotation (unreviewed entries).

Sub-pathway: (S)-tetrahydrodipicolinate from L-aspartate
Step 1 of 4: aspartate kinase (EC 2.7.2.4). Genes: FYJ68_03565 (A0A6N7X9V7)
  L-aspartate + ATP = 4-phospho-L-aspartate + ADP [RHEA:23776]
Step 2 of 4: aspartate-semialdehyde dehydrogenase (EC 1.2.1.11). Genes: asd (FYJ68_03560, A0A6N7XQD0)
  L-aspartate 4-semialdehyde + phosphate + NADP(+) = 4-phospho-L-aspartate + NADPH + H(+) [RHEA:24284]
Step 3 of 4: 4-hydroxy-tetrahydrodipicolinate synthase (EC 4.3.3.7). Genes: dapA (FYJ68_07950, A0A6N7XBS3)
  L-aspartate 4-semialdehyde + pyruvate = (2S,4S)-4-hydroxy-2,3,4,5-tetrahydrodipicolinate + H2O + H(+) [RHEA:34171]
Step 4 of 4: 4-hydroxy-tetrahydrodipicolinate reductase (EC 1.17.1.8). Genes: dapB (FYJ68_07955, A0A6N7XUK2)
  (S)-2,3,4,5-tetrahydrodipicolinate + NADP(+) + H2O = (2S,4S)-4-hydroxy-2,3,4,5-tetrahydrodipicolinate + NADPH + H(+) [RHEA:35331]
  (S)-2,3,4,5-tetrahydrodipicolinate + NAD(+) + H2O = (2S,4S)-4-hydroxy-2,3,4,5-tetrahydrodipicolinate + NADH + H(+) [RHEA:35323]

Pathway: L-lysine biosynthesis via DAP pathway (amino-acid biosynthesis) in Olsenella porci.
